A KEGG organism pathway
Organism: Sediminibacillus dalangtanensis (Prokaryotes > Bacteria > Bacilli > Sediminibacillus)
Derived from the reference map by orthology, which does not show that the pathway is active here.

## Reaction sequence 1 (genes listed for only part of it)
1) L-Aspartate => 4-Phospho-L-aspartate. ATP + L-Aspartate <=> ADP + 4-Phospho-L-aspartate (R00480, EC 2.7.2.4). Catalysed by aspartate kinase: dapG (ERJ70_09190), ERJ70_10995.
2) 4-Phospho-L-aspartate => L-Aspartate 4-semialdehyde. L-Aspartate 4-semialdehyde + Orthophosphate + NADP+ <=> 4-Phospho-L-aspartate + NADPH + H+ (R02291, EC 1.2.1.11). Catalysed by aspartate-semialdehyde dehydrogenase: asd (ERJ70_09185).
3) L-Aspartate 4-semialdehyde => (2S,4S)-4-Hydroxy-2,3,4,5-tetrahydrodipicolinate. L-Aspartate 4-semialdehyde + Pyruvate <=> (2S,4S)-4-Hydroxy-2,3,4,5-tetrahydrodipicolinate + H2O (R10147, EC 4.3.3.7). Catalysed by 4-hydroxy-tetrahydrodipicolinate synthase: dapA (ERJ70_09195), dapA (ERJ70_09835).
4) (2S,4S)-4-Hydroxy-2,3,4,5-tetrahydrodipicolinate => 2,3,4,5-Tetrahydrodipicolinate. Reaction R04198 or R04199. No gene is listed for this step.
5) 2,3,4,5-Tetrahydrodipicolinate => N-Acetyl-L-2-amino-6-oxopimelate. 2,3,4,5-Tetrahydrodipicolinate + Acetyl-CoA + H2O <=> N-Acetyl-L-2-amino-6-oxopimelate + CoA (R04364, EC 2.3.1.89). Catalysed by tetrahydrodipicolinate N-acetyltransferase: dapD (ERJ70_08075).
6) N-Acetyl-L-2-amino-6-oxopimelate => N6-Acetyl-LL-2,6-diaminoheptanedioate. Reaction R04467. No gene is listed for this step.
7) N6-Acetyl-LL-2,6-diaminoheptanedioate <=> LL-2,6-Diaminoheptanedioate. N6-Acetyl-LL-2,6-diaminoheptanedioate + H2O <=> Acetate + LL-2,6-Diaminoheptanedioate (R02733, EC 3.5.1.47). Catalysed by N-acetyldiaminopimelate deacetylase: ERJ70_08080.
8) LL-2,6-Diaminoheptanedioate <=> meso-2,6-Diaminoheptanedioate (R02735, EC 5.1.1.7). Catalysed by diaminopimelate epimerase: ERJ70_13330.
9) meso-2,6-Diaminoheptanedioate => L-Lysine. meso-2,6-Diaminoheptanedioate <=> L-Lysine + CO2 (R00451, EC 4.1.1.20). Catalysed by diaminopimelate decarboxylase: lysA (ERJ70_10595).

## Further reactions
  N-Succinyl-2-L-amino-6-oxoheptanedioate <=> N-Succinyl-LL-2,6-diaminoheptanedioate. N-Succinyl-LL-2,6-diaminoheptanedioate + 2-Oxoglutarate <=> N-Succinyl-2-L-amino-6-oxoheptanedioate + L-Glutamate (R04475, EC 2.6.1.17). Catalysed by acetylornithine/N-succinyldiaminopimelate aminotransferase: ERJ70_18170.
  meso-2,6-Diaminoheptanedioate => UDP-N-acetylmuramoyl-L-alanyl-gamma-D-glutamyl-meso-2,6-diaminopimelate. ATP + UDP-N-acetylmuramoyl-L-alanyl-D-glutamate + meso-2,6-Diaminoheptanedioate <=> ADP + Orthophosphate + UDP-N-acetylmuramoyl-L-alanyl-gamma-D-glutamyl-meso-2,6-diaminopimelate (R02788, EC 6.3.2.13). Catalysed by UDP-N-acetylmuramoyl-L-alanyl-D-glutamate--2,6-diaminopimelate ligase: ERJ70_08445, ERJ70_09830.
  UDP-N-acetylmuramoyl-L-alanyl-gamma-D-glutamyl-meso-2,6-diaminopimelate => UDP-N-acetylmuramoyl-L-alanyl-D-glutamyl-6-carboxy-L-lysyl-D-alanyl-D-alanine. ATP + UDP-N-acetylmuramoyl-L-alanyl-gamma-D-glutamyl-meso-2,6-diaminopimelate + D-Alanyl-D-alanine <=> ADP + Orthophosphate + UDP-N-acetylmuramoyl-L-alanyl-D-glutamyl-6-carboxy-L-lysyl-D-alanyl-D-alanine (R04617, EC 6.3.2.10). Catalysed by UDP-N-acetylmuramoyl-tripeptide--D-alanyl-D-alanine ligase: murF (ERJ70_08450).
  L-Homoserine <=> L-Aspartate 4-semialdehyde. L-Homoserine + NAD+ <=> L-Aspartate 4-semialdehyde + NADH + H+ (R01773, EC 1.1.1.3). Catalysed by homoserine dehydrogenase: ERJ70_13360, ERJ70_14010.
  L-Homoserine <=> L-Aspartate 4-semialdehyde. L-Homoserine + NADP+ <=> L-Aspartate 4-semialdehyde + NADPH + H+ (R01775, EC 1.1.1.3). Catalysed by homoserine dehydrogenase: ERJ70_13360, ERJ70_14010.

## Other genes on the map
  ERJ70_08015: aminotransferase

The pathway described above: Lysine biosynthesis - Sediminibacillus dalangtanensis
KEGG pathway sedd00300
Class: Metabolism > Amino acid metabolism
